A KEGG organism pathway
Organism: Battus philenor (pipe-vine swallowtail) (Eukaryotes > Animals > Insects > Lepidoptera)
Derived from the reference map by orthology, which does not show that the pathway is active here.

## Genes
pyd (137920384): (RefSeq) tight junction protein ZO-1 isoform X1 [K05701]
shot (137925423): (RefSeq) microtubule-actin cross-linking factor 1, isoforms 1/2/3/4/5 [K10382]
LanA (137921413): (RefSeq) laminin subunit alpha [K06240]
vkg (137922366): collagen alpha-2(IV) chain-like [K06237]
Col4a1 (137922402): (RefSeq) collagen alpha-1(IV) chain [K06237]
137927233: collagen alpha-1(I) chain-like [K06237]
CPR146 (137930984): collagen alpha-2(IV) chain-like [K06237]
Liprin-gamma (137933463): (RefSeq) kazrin [K28344]
137921453: hemocyte protein-glutamine gamma-glutamyltransferase-like [K05619; EC 2.3.2.13]
137922120: annulin-like isoform X1 [K05619; EC 2.3.2.13]
137922409: hemocyte protein-glutamine gamma-glutamyltransferase-like [K05619; EC 2.3.2.13]
137920049: very long chain fatty acid elongase 4-like [K10249; EC 2.3.1.199]
137928836: very long chain fatty acid elongase 4-like [K10249; EC 2.3.1.199]
137931129: very long chain fatty acid elongase 4-like [K10249; EC 2.3.1.199]
137931130: very long chain fatty acid elongase F-like [K10249; EC 2.3.1.199]
137922001: long-chain fatty acid transport protein 4-like [K08745; EC 6.2.1.-]
137922002: long-chain fatty acid transport protein 4-like [K08745; EC 6.2.1.-]
Fatp (137922516): long-chain fatty acid transport protein 4-like isoform X1 [K08745; EC 6.2.1.-]
Fatp3 (137925414): (RefSeq) long-chain fatty acid transport protein 1 [K08745; EC 6.2.1.-]
Spt-I (137919268): (RefSeq) serine palmitoyltransferase 1 [K00654; EC 2.3.1.50]
lace (137932981): (RefSeq) serine palmitoyltransferase 2 isoform X1 [K00654; EC 2.3.1.50]
Kdsr (137918342): (RefSeq) 3-dehydrosphinganine reductase [K04708; EC 1.1.1.102]
GlcT (137925465): (RefSeq) ceramide glucosyltransferase [K00720; EC 2.4.1.80]
137924074: lysosomal acid glucosylceramidase-like [K01201; EC 3.2.1.45]
137924364: lysosomal acid glucosylceramidase-like [K01201; EC 3.2.1.45]
137928993: lysosomal acid glucosylceramidase-like [K01201; EC 3.2.1.45]
137933053: non-lysosomal glucosylceramidase [K17108; EC 3.2.1.45]
mts (137918950): (RefSeq) serine/threonine-protein phosphatase 2A catalytic subunit beta isoform [K04382; EC 3.1.3.16]
Pp2A-29B (137925858): (RefSeq) serine/threonine-protein phosphatase PP2A 65 kDa regulatory subunit [K03456]
tws (137926032): (RefSeq) serine/threonine-protein phosphatase 2A 55 kDa regulatory subunit [K04354]
137925430: serine/threonine-protein phosphatase 2A regulatory subunit B'' subunit gamma-like [K11583]
137929382: uncharacterized protein [K11583]
wdb (137919885): serine/threonine-protein phosphatase 2A 56 kDa regulatory subunit epsilon isoform-like [K11584]
137920085: serine/threonine-protein phosphatase 2A 56 kDa regulatory subunit gamma isoform-like isoform X1 [K11584]
Fur1 (137923435): (RefSeq) furin-like protease kpc-1 [K01349; EC 3.4.21.75]
137923115: trypsin-1 isoform X1 [K08664; EC 3.4.21.-]
137924049: bleomycin hydrolase [K01372; EC 3.4.22.40]

This pathway is Cornified envelope formation - Battus philenor (pipe-vine swallowtail).
KEGG pathway bphi04382
Class: Organismal Systems > Development and regeneration
